MapMan bin: RNA processing > organelle machinery > RNA modification > tRNA modification
Species: Petunia axillaris
Database: MapMan bin assignment (PLAZA 5.0)
Identifier: 16.11.3.1
Parent bin: RNA processing > organelle machinery > RNA modification
Child terms with annotated genes: RNA processing > organelle machinery > RNA modification > tRNA modification > MnmA pathway (1); RNA processing > organelle machinery > RNA modification > tRNA modification > GTPase (TrmE) (1)

RNA processing > organelle machinery > RNA modification > tRNA modification > MnmA pathway (1):
Peaxi162Scf00004g00224

RNA processing > organelle machinery > RNA modification > tRNA modification > GTPase (TrmE) (1):
Peaxi162Scf00310g00019
